Bacteriochlorophyll biosynthesis in Chlorobium ferrooxidans DSM 13031

Class: Porphyrin-containing compound metabolism. Proteins placed by automatic annotation (unreviewed entries).

Member: magnesium chelatase (EC 6.6.1.1). Genes: CferDRAFT_0919 (Q0YRS5), CferDRAFT_0918 (Q0YRS6)
  protoporphyrin IX + Mg(2+) + ATP + H2O = Mg-protoporphyrin IX + ADP + phosphate + 3 H(+) [RHEA:13961]
Other members. Genes: CferDRAFT_0224 (Q0YPJ7)
